S-adenosyl-L-methionine biosynthesis in Theileria orientalis strain Shintoku

Class: Amino-acid biosynthesis. Proteins placed by automatic annotation (unreviewed entries).

Sub-pathway: S-adenosyl-L-methionine from L-methionine
Step 1 of 1: methionine adenosyltransferase (EC 2.5.1.6). Genes: TOT_040000049 (J4C8Z9)
  L-methionine + ATP + H2O = S-adenosyl-L-methionine + phosphate + diphosphate [RHEA:21080]
